Transport in unclassified Lachnoclostridium (metagenomic species pangenome msp_0750)
Subsystem of Gut microbiome atlas model msp_0750, a genome-scale metabolic model of unclassified Lachnoclostridium (metagenomic species pangenome msp_0750). It holds 161 reactions.
The model file names no subsystems; reactions are grouped by the subsystem or pathway that their identifiers have in BiGG, VMH, KEGG or MetaCyc, so a group may be only a fragment of its pathway.

- Cl- [boundary] <=> Cl- [cytosol]. t_Cl, no gene assigned.
- Sulfate [boundary] <=> Sulfate [cytosol]. t_Sulfate, no gene assigned.
- Cu2+ [boundary] <=> Cu2+ [cytosol]. t_Cu2+, no gene assigned.
- Mg [boundary] <=> Mg [cytosol]. t_Mg, no gene assigned.
- Ca2+ [boundary] <=> Ca2+ [cytosol]. t_Ca2+, no gene assigned.
- NH3 [boundary] <=> NH3 [cytosol]. t_NH3, no gene assigned.
- H2O [boundary] <=> H2O [cytosol]. t_H2O, no gene assigned.
- Biomass [boundary] <=> Biomass [cytosol]. t_Biomass, no gene assigned.
- Butyrate [boundary] <=> Butyrate [cytosol]. t_Butyrate, no gene assigned.
- D-Lactate [boundary] <=> D-Lactate [cytosol]. t_D-Lactate, no gene assigned.
- Ethanol [boundary] <=> Ethanol [cytosol]. t_Ethanol, no gene assigned.
- Formate [boundary] <=> Formate [cytosol]. t_Formate, no gene assigned.
- H2 [boundary] <=> H2 [cytosol]. t_H2, no gene assigned.
- L-Lactate [boundary] <=> L-Lactate [cytosol]. t_L-Lactate, no gene assigned.
- Nitrite [boundary] <=> Nitrite [cytosol]. t_Nitrite, no gene assigned.
- Phosphate [boundary] <=> Phosphate [cytosol]. t_Phosphate, no gene assigned.
- Propionate [boundary] <=> Propionate [cytosol]. t_Propionate, no gene assigned.
- O2 [boundary] <=> O2 [cytosol]. t_O2, no gene assigned.
- D-Glucose [boundary] <=> D-Glucose [cytosol]. t_D-Glucose, no gene assigned.
- CO2 [boundary] <=> CO2 [cytosol]. t_CO2, no gene assigned.
- Acetate [boundary] <=> Acetate [cytosol]. t_Acetate, no gene assigned.
- Succinate [boundary] <=> Succinate [cytosol]. t_Succinate, no gene assigned.
- H2S [boundary] <=> H2S [cytosol]. t_H2S, no gene assigned.
- Fe2+ [boundary] <=> Fe2+ [cytosol]. t_Fe2, no gene assigned.
- fe3 [boundary] <=> fe3 [cytosol]. t_fe3, no gene assigned.
- Acetaldehyde [boundary] <=> Acetaldehyde [cytosol]. t_Acetaldehyde, no gene assigned.
- Adenosine [boundary] <=> Adenosine [cytosol]. t_Adenosine, no gene assigned.
- Allantoin [boundary] <=> Allantoin [cytosol]. t_Allantoin, no gene assigned.
- AMP [boundary] <=> AMP [cytosol]. t_AMP, no gene assigned.
- Amylotriose [boundary] <=> Amylotriose [cytosol]. t_Amylotriose, no gene assigned.
- BIOT [boundary] <=> BIOT [cytosol]. t_BIOT, no gene assigned.
- Choline [boundary] <=> Choline [cytosol]. t_Choline, no gene assigned.
- Cytidine [boundary] <=> Cytidine [cytosol]. t_Cytidine, no gene assigned.
- Cytosine [boundary] <=> Cytosine [cytosol]. t_Cytosine, no gene assigned.
- D-Alanine [boundary] <=> D-Alanine [cytosol]. t_DAlanine, no gene assigned.
- Deoxyadenosine [boundary] <=> Deoxyadenosine [cytosol]. t_Deoxyadenosine, no gene assigned.
- Deoxyguanosine [boundary] <=> Deoxyguanosine [cytosol]. t_Deoxyguanosine, no gene assigned.
- Deoxyinosine [boundary] <=> Deoxyinosine [cytosol]. t_Deoxyinosine, no gene assigned.
- Deoxyuridine [boundary] <=> Deoxyuridine [cytosol]. t_Deoxyuridine, no gene assigned.
- D-Ribose [boundary] <=> D-Ribose [cytosol]. t_DRibose, no gene assigned.
- Glycerol [boundary] <=> Glycerol [cytosol]. t_Glycerol, no gene assigned.
- GSH [boundary] <=> GSH [cytosol]. t_GSH, no gene assigned.
- Guanine [boundary] <=> Guanine [cytosol]. t_Guanine, no gene assigned.
- H2S2O3 [boundary] <=> H2S2O3 [cytosol]. t_H2S2O3, no gene assigned.
- Heme [boundary] <=> Heme [cytosol]. t_Heme, no gene assigned.
- Homocysteine [boundary] <=> Homocysteine [cytosol]. t_Homocysteine, no gene assigned.
- HYXN [boundary] <=> HYXN [cytosol]. t_HYXN, no gene assigned.
- Inosine [boundary] <=> Inosine [cytosol]. t_Inosine, no gene assigned.
- LACT [boundary] <=> LACT [cytosol]. t_LACT, no gene assigned.
- L-Alanine [boundary] <=> L-Alanine [cytosol]. t_LAlanine, no gene assigned.
- L-Arabinose [boundary] <=> L-Arabinose [cytosol]. t_LArabinose, no gene assigned.
- L-Arginine [boundary] <=> L-Arginine [cytosol]. t_LArginine, no gene assigned.
- L-Asparagine [boundary] <=> L-Asparagine [cytosol]. t_LAsparagine, no gene assigned.
- L-Aspartate [boundary] <=> L-Aspartate [cytosol]. t_LAspartate, no gene assigned.
- L-Cysteine [boundary] <=> L-Cysteine [cytosol]. t_LCysteine, no gene assigned.
- L-Glutamate [boundary] <=> L-Glutamate [cytosol]. t_LGlutamate, no gene assigned.
- L-Glutamine [boundary] <=> L-Glutamine [cytosol]. t_LGlutamine, no gene assigned.
- L-Histidine [boundary] <=> L-Histidine [cytosol]. t_LHistidine, no gene assigned.
- L-Inositol [boundary] <=> L-Inositol [cytosol]. t_LInositol, no gene assigned.
- L-Isoleucine [boundary] <=> L-Isoleucine [cytosol]. t_LIsoleucine, no gene assigned.
- L-Leucine [boundary] <=> L-Leucine [cytosol]. t_LLeucine, no gene assigned.
- L-Lysine [boundary] <=> L-Lysine [cytosol]. t_LLysine, no gene assigned.
- L-Methionine [boundary] <=> L-Methionine [cytosol]. t_LMethionine, no gene assigned.
- L-Phenylalanine [boundary] <=> L-Phenylalanine [cytosol]. t_LPhenylalanine, no gene assigned.
- L-Threonine [boundary] <=> L-Threonine [cytosol]. t_LThreonine, no gene assigned.
- L-Tryptophan [boundary] <=> L-Tryptophan [cytosol]. t_LTryptophan, no gene assigned.
- L-Tyrosine [boundary] <=> L-Tyrosine [cytosol]. t_LTyrosine, no gene assigned.
- L-Valine [boundary] <=> L-Valine [cytosol]. t_LValine, no gene assigned.
- Maltose [boundary] <=> Maltose [cytosol]. t_Maltose, no gene assigned.
- Niacin [boundary] <=> Niacin [cytosol]. t_Niacin, no gene assigned.
- Ornithine [boundary] <=> Ornithine [cytosol]. t_Ornithine, no gene assigned.
- PPi [boundary] <=> PPi [cytosol]. t_PPi, no gene assigned.
- XAN [boundary] <=> XAN [cytosol]. t_XAN, no gene assigned.
- (R)-3-Hydroxybutanoate [boundary] <=> (R)-3-Hydroxybutanoate [cytosol]. t_(R)3Hydroxybutanoate, no gene assigned.
- 5'-Deoxyadenosine [boundary] <=> 5'-Deoxyadenosine [cytosol]. t_5Deoxyadenosine, no gene assigned.
- Acetoacetate [boundary] <=> Acetoacetate [cytosol]. t_Acetoacetate, no gene assigned.
- Calomide [boundary] <=> Calomide [cytosol]. t_Calomide, no gene assigned.
- Carnosine [boundary] <=> Carnosine [cytosol]. t_Carnosine, no gene assigned.
- Cbl [boundary] <=> Cbl [cytosol]. t_Cbl, no gene assigned.
- Citrate [boundary] <=> Citrate [cytosol]. t_Citrate, no gene assigned.
- Cys-Gly [boundary] <=> Cys-Gly [cytosol]. t_CysGly, no gene assigned.
- Dulcose [boundary] <=> Dulcose [cytosol]. t_Dulcose, no gene assigned.
- Glycine [boundary] <=> Glycine [cytosol]. t_Glycine, no gene assigned.
- Glycolaldehyde [boundary] <=> Glycolaldehyde [cytosol]. t_Glycolaldehyde, no gene assigned.
- L-Proline [boundary] <=> L-Proline [cytosol]. t_LProline, no gene assigned.
- Maltohexaose [boundary] <=> Maltohexaose [cytosol]. t_Maltohexaose, no gene assigned.
- Methanol [boundary] <=> Methanol [cytosol]. t_Methanol, no gene assigned.
- N-Acetyl-D-glucosamine [boundary] <=> N-Acetyl-D-glucosamine [cytosol]. t_NAcetylDglucosamine, no gene assigned.
- Putrescine [boundary] <=> Putrescine [cytosol]. t_Putrescine, no gene assigned.
- Pyridoxal [boundary] <=> Pyridoxal [cytosol]. t_Pyridoxal, no gene assigned.
- Riboflavin [boundary] <=> Riboflavin [cytosol]. t_Riboflavin, no gene assigned.
- Salicin [boundary] <=> Salicin [cytosol]. t_Salicin, no gene assigned.
- Sorbitol [boundary] <=> Sorbitol [cytosol]. t_Sorbitol, no gene assigned.
- Spermidine [boundary] <=> Spermidine [cytosol]. t_Spermidine, no gene assigned.
- Sucrose [boundary] <=> Sucrose [cytosol]. t_Sucrose, no gene assigned.
- Taurine [boundary] <=> Taurine [cytosol]. t_Taurine, no gene assigned.
- Thiamin [boundary] <=> Thiamin [cytosol]. t_Thiamin, no gene assigned.
- Thymidine [boundary] <=> Thymidine [cytosol]. t_Thymidine, no gene assigned.
- Thyminose [boundary] <=> Thyminose [cytosol]. t_Thyminose, no gene assigned.
- TRHL [boundary] <=> TRHL [cytosol]. t_TRHL, no gene assigned.
- Tryptamine [boundary] <=> Tryptamine [cytosol]. t_Tryptamine, no gene assigned.
- Tyramine [boundary] <=> Tyramine [cytosol]. t_Tyramine, no gene assigned.
- Uracil [boundary] <=> Uracil [cytosol]. t_Uracil, no gene assigned.
- Uridine [boundary] <=> Uridine [cytosol]. t_Uridine, no gene assigned.
- Ursin [boundary] <=> Ursin [cytosol]. t_Ursin, no gene assigned.
- Mn2+ [boundary] <=> Mn2+ [cytosol]. t_Mn2+, no gene assigned.
- Formaldehyde [boundary] <=> Formaldehyde [cytosol]. t_Formaldehyde, no gene assigned.
- Fumarate [boundary] <=> Fumarate [cytosol]. t_Fumarate, no gene assigned.
- Oxidized glutathione [boundary] <=> Oxidized glutathione [cytosol]. t_Oxidized glutathione, no gene assigned.
- Adenine [boundary] <=> Adenine [cytosol]. t_Adenine, no gene assigned.
- Nicotinamide [boundary] <=> Nicotinamide [cytosol]. t_Nicotinamide, no gene assigned.
- Co2+ [boundary] <=> Co2+ [cytosol]. t_Co2+, no gene assigned.
- D-Glutamate [boundary] <=> D-Glutamate [cytosol]. t_D-Glutamate, no gene assigned.
- Nitrate [boundary] <=> Nitrate [cytosol]. t_Nitrate, no gene assigned.
- Chorismate [boundary] <=> Chorismate [cytosol]. t_Chorismate, no gene assigned.
- Folate [boundary] <=> Folate [cytosol]. t_Folate, no gene assigned.
- N-Acetyl-D-mannosamine [boundary] <=> N-Acetyl-D-mannosamine [cytosol]. t_N-Acetyl-D-mannosamine, no gene assigned.
- Siroheme [boundary] <=> Siroheme [cytosol]. t_Siroheme, no gene assigned.
- Menaquinone 7 [boundary] <=> Menaquinone 7 [cytosol]. t_Menaquinone 7, no gene assigned.
- NADH [cytosol] + 5 H+ [cytosol] + Menaquinone 7 [cytosol] => NAD [cytosol] + mql7 [cytosol] + 4 H+ [extracellularC]. NADH dehydrogenase (menaquinone-7 & 4 protons) (EC 1.6.5.3), no gene assigned.
- NADH [cytosol] + 3 H+ [cytosol] + Menaquinone 7 [cytosol] => NAD [cytosol] + mql7 [cytosol] + 2 H+ [extracellularC]. NADH dehydrogenase (Menaquinone 7 & 2 protons), no gene assigned.
- 2-Demethylmenaquinone 8 [boundary] <=> 2-Demethylmenaquinone 8 [cytosol]. t_2-Demethylmenaquinone 8, no gene assigned.
- NADH [cytosol] + 2-Demethylmenaquinone 8 [cytosol] + H+ [extracellularC] => NAD [cytosol] + 2-Demethylmenaquinol 8 [cytosol]. NADH dehydrogenase (demethylmenaquinone-8 & 3 protons) (periplasm) (EC 1.6.5.3), no gene assigned.
- NADH [cytosol] + 3.8 H+ [cytosol] + 2-Demethylmenaquinone 8 [cytosol] => NAD [cytosol] + 2-Demethylmenaquinol 8 [cytosol] + 2.8 H+ [extracellularC]. NADH dehydrogenase (demethylmenaquinone-8 & 2.8 protons) (EC 1.6.5.3), no gene assigned.
- Menaquinone 8 [boundary] <=> Menaquinone 8 [cytosol]. t_Menaquinone 8, no gene assigned.
- NADH [cytosol] + 4 H+ [cytosol] + Menaquinone 8 [cytosol] => NAD [cytosol] + Menaquinol 8 [cytosol] + 3 H+ [extracellularC]. NADH dehydrogenase (menaquinone-8 & 3 protons) (periplasm) (EC 1.6.5.3), no gene assigned.
- NADH [cytosol] + 3 H+ [cytosol] + Menaquinone 8 [cytosol] => NAD [cytosol] + Menaquinol 8 [cytosol] + 2 H+ [extracellularC]. NADH dehydrogenase (menaquinone-8 & 2 protons) (EC 1.6.5.3), no gene assigned.
- Ubiquinone-8 [boundary] <=> Ubiquinone-8 [cytosol]. t_Ubiquinone-8, no gene assigned.
- 2-Oxobutyrate [boundary] <=> 2-Oxobutyrate [cytosol]. t_2-Oxobutyrate, no gene assigned.
- 3MOP [boundary] <=> 3MOP [cytosol]. t_3MOP, no gene assigned.
- Neu5Ac [boundary] <=> Neu5Ac [cytosol]. t_Neu5Ac, no gene assigned.
- Glycerol-3-phosphate [boundary] <=> Glycerol-3-phosphate [cytosol]. t_Glycerol-3-phosphate, no gene assigned.
- H+ [boundary] <=> H+ [cytosol]. t_H+, no gene assigned.
- indol [boundary] <=> indol [cytosol]. t_indol, no gene assigned.
- Nicotinamide ribonucleotide [boundary] <=> Nicotinamide ribonucleotide [cytosol]. t_Nicotinamide ribonucleotide, no gene assigned.
- PAN [boundary] <=> PAN [cytosol]. t_PAN, no gene assigned.
- Pyridoxal phosphate [boundary] <=> Pyridoxal phosphate [cytosol]. t_Pyridoxal phosphate, no gene assigned.
- Zn2+ [boundary] <=> Zn2+ [cytosol]. t_Zn2+, no gene assigned.
- 1,2-Diacyl-sn-glycerol dioctadecanoyl [boundary] <=> 1,2-Diacyl-sn-glycerol dioctadecanoyl [cytosol]. t_1,2-Diacyl-sn-glycerol dioctadecanoyl, no gene assigned.
- meso-2,6-Diaminopimelate [boundary] <=> meso-2,6-Diaminopimelate [cytosol]. t_meso-2,6-Diaminopimelate, no gene assigned.
- L-Serine [boundary] <=> L-Serine [cytosol]. t_L-Serine, no gene assigned.
- D-Fructose [boundary] <=> D-Fructose [cytosol]. t_D-Fructose, no gene assigned.
- D-Mannose [boundary] <=> D-Mannose [cytosol]. t_D-Mannose, no gene assigned.
- Oxalate [boundary] <=> Oxalate [cytosol]. t_Oxalate, no gene assigned.
- D-Mannitol [boundary] <=> D-Mannitol [cytosol]. t_D-Mannitol, no gene assigned.
- beta D-Galactose [boundary] <=> beta D-Galactose [cytosol]. t_beta D-Galactose, no gene assigned.
- Arabinan [boundary] <=> Arabinan [cytosol]. t_Arabinan, no gene assigned.
- Starch [boundary] <=> Starch [cytosol]. t_Starch, no gene assigned.
- octanoate [boundary] <=> octanoate [cytosol]. t_octanoate, no gene assigned.
- Melibiose [boundary] <=> Melibiose [cytosol]. t_Melibiose, no gene assigned.
- Amylose [boundary] <=> Amylose [cytosol]. t_Amylose, no gene assigned.
- Melitose [boundary] <=> Melitose [cytosol]. t_Raffinose_Melitose, no gene assigned.
- Isovaleric acid [boundary] <=> Isovaleric acid [cytosol]. t_Isovaleric_acid, no gene assigned.
- H2O2 [boundary] <=> H2O2 [cytosol]. t_H2O2, no gene assigned.
- NADH [cytosol] + 4 H+ [cytosol] + Ubiquinone-8 [cytosol] => NAD [cytosol] + Ubiquinol-8 [cytosol] + 3 H+ [extracellularC]. NADH dehydrogenase (ubiquinone-8 & 3 protons) (periplasm) (EC 1.6.5.3), no gene assigned.
- QH2 [cytosol] => Q [cytosol] + 2 H+ [extracellularC]. NADH:ubiquinone oxidoreductase (EC 1.6.5.3, 1.6.99.3), no gene assigned.
- NADH [cytosol] + 5 H+ [cytosol] + Ubiquinone-8 [cytosol] => NAD [cytosol] + Ubiquinol-8 [cytosol] + 4 H+ [extracellularC]. NADH dehydrogenase (ubiquinone-8 & 4 protons) (EC 1.6.5.3), no gene assigned.
- NADH [cytosol] + 5 H+ [cytosol] + methylmenaquinone 7 [cytosol] => NAD [cytosol] + methymenaquinol 7 [cytosol] + 4 H+ [extracellularC]. NADH dehydrogenase (methylmenaquinone-7 & 4 protons) (EC 1.6.5.3), no gene assigned.
- NADH [cytosol] + 4.5 H+ [cytosol] + Ubiquinone-8 [cytosol] => NAD [cytosol] + Ubiquinol-8 [cytosol] + 3.5 H+ [extracellularC]. NADH dehydrogenase (ubiquinone-8 & 3.5 protons) (EC 1.6.5.3), no gene assigned.
- Sulfite [boundary] <=> Sulfite [cytosol]. t_Sulfite, no gene assigned.
- N2 [boundary] <=> N2 [cytosol]. t_Nitrogen, no gene assigned.